Organism: Thermoplasmatales archaeon B DKE, genome GCA_016806715.1 (Thermoplasmatota); 8 of 18 orthologous groups of one pathway present.

- Pgi, Glucose-6-phosphate isomerase (COG0166; EC 5.3.1.9): Thermo_00154 (QRF74666.1, 306 aa)
  alpha-D-glucose 6-phosphate = beta-D-fructose 6-phosphate
- RbsK, 6-phosphofructokinase, ribokinase family (COG0524; EC 2.7.1.11): Thermo_00020 (QRF74539.1, 298 aa)
  beta-D-fructose 6-phosphate + ATP = beta-D-fructose 1,6-bisphosphate + ADP + H(+)
- TpiA, Triosephosphate isomerase (COG0149; EC 5.3.1.1): Thermo_01480 (QRF75970.1, 220 aa)
  D-glyceraldehyde 3-phosphate = dihydroxyacetone phosphate
- GapA, Glyceraldehyde-3-phosphate dehydrogenase (COG0057; EC 1.2.1.12): Thermo_00658 (QRF75164.1, 367 aa)
  D-glyceraldehyde 3-phosphate + phosphate + NAD(+) = (2R)-3-phospho-glyceroyl phosphate + NADH + H(+)
- Pgk, 3-phosphoglycerate kinase (COG0126; EC 2.7.2.3): Thermo_01080 (QRF75575.1, 415 aa)
  (2R)-3-phosphoglycerate + ATP = (2R)-3-phospho-glyceroyl phosphate + ADP
- ApgM, Phosphoglycerate mutase, BPG-independent, archaeal type (COG3635; EC 5.4.2.12): Thermo_00395 (QRF74902.1, 404 aa)
  (2R)-2-phosphoglycerate = (2R)-3-phosphoglycerate
- Eno, Enolase (COG0148; EC 4.2.1.11): Thermo_00018 (QRF74537.1, 406 aa)
  (2R)-2-phosphoglycerate = phosphoenolpyruvate + H2O
- PykF, Pyruvate kinase (COG0469; EC 2.7.1.40): Thermo_00810 (QRF75315.1, 560 aa)
  pyruvate + ATP = phosphoenolpyruvate + ADP + H(+)
Not found in this genome: Glk (COG0837), Hxk (COG5026), OxdD (COG2140), PfkA (COG0205), Pfk2 (COG4809), Fba (COG0191), Fba1 (COG3588), FbaB (COG1830), GpmA (COG0588), GpmI (COG0696)

Pathway or system: Glycolysis.
